Organism: Lactuca sativa
Source: MapMan bin assignment (PLAZA 5.0)

Genes assigned to this bin (1):
- Lsat_1_v5_gn_9_106701

MapMan bin: RNA biosynthesis > organelle machinery > RNA polymerase activities > plastid-encoded RNA polymerase (PEP) complex > regulatory co-factor components > component TAC18
Identifier: 15.6.1.2.3.8
Parent bin: RNA biosynthesis > organelle machinery > RNA polymerase activities > plastid-encoded RNA polymerase (PEP) complex > regulatory co-factor components
